# Desulfovibrio fairfieldensis CCUG 45958

Carbohydrate-active enzymes of this genome, by CAZy family (locus or protein name [GenBank protein]).
Taxonomy ID: 44742
Lineage: cellular organisms; Bacteria; Pseudomonadati; Thermodesulfobacteriota; Desulfovibrionia; Desulfovibrionales; Desulfovibrionaceae; Desulfovibrio
Glycoside Hydrolases (GH) in 15 proteins; GlycosylTransferases (GT) in 49 proteins; Carbohydrate Esterases (CE) in 1 proteins; Carbohydrate-Binding Modules (CBM) in 1 proteins

GH3
  AXF13_10355 [AMD90486.1]
GH13
  AXF13_06920 [AMD89867.1]
  AXF13_01815 [AMD88954.1]
GH23
  AXF13_00045 [AMD88640.1]
  AXF13_08300 [AMD90123.1]
  AXF13_08475 [AMD90155.1]
GH23+CBM50+CBM50+CBM50
  AXF13_00665 [AMD88750.1]
GH24
  AXF13_06750 [AMD89835.1]
GH57
  AXF13_01295 [AMD88860.1]
GH102
  AXF13_09465 [AMD90327.1]
GH103
  AXF13_02835 [AMD89133.1]
GH108
  AXF13_02140 [AMD89012.1]
GH133
  AXF13_01305 [AMD88862.1]
GHnc
  AXF13_08290 [AMD90121.1]
  AXF13_14265 [AMD91195.1]
GT1
  AXF13_08615 [AMD90179.1]
GT2
  AXF13_08620 [AMD90180.1]
  AXF13_04285 [AMD91499.1]
  AXF13_14785 [AMD91291.1]
  AXF13_09400 [AMD90318.1]
  AXF13_14820 [AMD91297.1]
  AXF13_07195 [AMD89919.1]
  AXF13_10765 [AMD90559.1]
  AXF13_14430 [AMD91228.1]
  AXF13_13895 [AMD91126.1]
  AXF13_10770 (fragment) [AMD90560.1]
  AXF13_12820 [AMD90938.1]
  AXF13_14580 [AMD91643.1]
  AXF13_14230 [AMD91188.1]
  AXF13_14645 [AMD91265.1]
  AXF13_14570 [AMD91251.1]
  AXF13_09390 [AMD90316.1]
  AXF13_14790 [AMD91292.1]
GT3+GT35
  AXF13_01290 [AMD88859.1]
GT4
  AXF13_10220 [AMD90459.1]
  AXF13_04465 [AMD89422.1]
  AXF13_00205 [AMD88668.1]
  AXF13_04445 [AMD89419.1]
  AXF13_14240 [AMD91190.1]
  AXF13_10775 (fragment) [AMD90561.1]
  AXF13_09430 [AMD91564.1]
  AXF13_00215 [AMD88670.1]
  AXF13_09595 [AMD90351.1]
  AXF13_01300 [AMD88861.1]
  AXF13_14390 [AMD91220.1]
  AXF13_12760 [AMD90926.1]
  AXF13_10780 (fragment) [AMD90562.1]
  AXF13_07160 (fragment) [AMD89912.1]
GT8
  AXF13_14550 [AMD91247.1]
  AXF13_02515 [AMD89072.1]
GT9
  AXF13_05840 [AMD89673.1]
  AXF13_05950 [AMD89692.1]
  AXF13_12240 [AMD90830.1]
GT21
  AXF13_04455 [AMD89420.1]
GT28
  AXF13_07310 [AMD89940.1]
GT51
  AXF13_11505 [AMD90698.1]
  AXF13_07090 [AMD89899.1]
GT66
  AXF13_01740 [AMD88941.1]
GT119
  AXF13_07315 [AMD89941.1]
  AXF13_14965 [AMD91324.1]
GT121
  AXF13_10655 [AMD90542.1]
GTnc
  AXF13_15070 [AMD91649.1]
  AXF13_10095 [AMD90440.1]
CE4
  AXF13_14470 [AMD91236.1]